Fatty acid oxidation in Bacteroides ovatus ERR1204053
Subsystem of AGORA2 Bacteroides ovatus ERR1204053, a genome-scale metabolic model of Bacteroides ovatus ERR1204053, version 2.01. It holds 3 reactions and 8 genes.

1. Acetyl Coenzyme A Carboxylase, EC 6.4.1.2
   Acetyl-CoA + ATP + Bicarbonate -> ADP + H+ + Malonyl-CoA + phosphate  (cytosol)
   Genes: ERR1204053.contigs.RAST.CDS.3447 or ERR1204053.contigs.RAST.CDS.2392
   Rhea 11311; KEGG R00742; MetaNetX MNXR95219

2. Malonyl Coenzyme A-Acp Transacylase, EC 2.3.1.85
   acyl carrier protein + Malonyl-CoA <-> CoA + Malonyl-[acyl-carrier protein]  (cytosol)
   Genes: ERR1204053.contigs.RAST.CDS.3213
   MetaNetX MNXR35619

3. Acetyl Coenzyme A Acp Transacylase, EC 2.3.1.38
   acyl carrier protein + Acetyl-CoA <-> Acetyl-ACP + CoA  (cytosol)
   Genes: (ERR1204053.contigs.RAST.CDS.2989 or ERR1204053.contigs.RAST.CDS.1913 or ERR1204053.contigs.RAST.CDS.2987) and (ERR1204053.contigs.RAST.CDS.2667 or ERR1204053.contigs.RAST.CDS.397)
   MetaNetX MNXR35617